Oxidative phosphorylation in Musca domestica

Class: Energy metabolism. Proteins placed by automatic annotation (unreviewed entries).

Member: cytochrome-c oxidase (EC 7.1.1.9). Genes: COI (C7SDC4)
  4 Fe(II)-[cytochrome c] + O2 + 8 H(+)(in) = 4 Fe(III)-[cytochrome c] + 2 H2O + 4 H(+)(out) [RHEA:11436]
Other members. Genes: T1PFG2, T1PH54
